L-alanine degradation via dehydrogenase pathway in Paenibacillus catalpae

Class: Amino-acid degradation. Proteins placed by automatic annotation (unreviewed entries).

Sub-pathway: NH(3) and pyruvate from L-alanine
Step 1 of 1: alanine dehydrogenase (EC 1.4.1.1). Genes: SAMN05216378_2675 (A0A1I1YJ57), SAMN05216378_4800 (A0A1I2FDN0)
  L-alanine + NAD(+) + H2O = pyruvate + NH4(+) + NADH + H(+) [RHEA:18405]
